pyridoxal 5'-phosphate salvage I

Organism: Zea mays Oh43
Source: MaizeGDB_E2P2_Oh43 E2P2 pathway table (computationally predicted pathway/genome database)

Reaction steps:
1. H+ + NADPH + pyridoxal <=> NADP+ + pyridoxine (EC 1.1.1.65; PYRIDOXINE-4-DEHYDROGENASE-RXN)
   enzyme: pyridoxine 4-dehydrogenase, encoded by Zm00039ab078370, Zm00039ab096760, Zm00039ab118490, Zm00039ab225110
2. ATP + pyridoxine => H+ + ADP + pyridoxine 5'-phosphate (EC 2.7.1.35; PNKIN-RXN)
   enzyme: pyridoxal kinase, encoded by Zm00039ab137040
3. dioxygen + pyridoxine 5'-phosphate => hydrogen peroxide + pyridoxal 5'-phosphate (EC 1.4.3.5; PNPOXI-RXN)
   enzyme: pyridoxal 5'-phosphate synthase, encoded by Zm00039ab001120, Zm00039ab028430
4. ATP + pyridoxamine => H+ + ADP + pyridoxamine 5'-phosphate (EC 2.7.1.35; PYRAMKIN-RXN)
   no enzyme is linked to this step in the database
5. dioxygen + H2O + pyridoxamine 5'-phosphate => ammonium + hydrogen peroxide + pyridoxal 5'-phosphate (EC 1.4.3.5; PMPOXI-RXN)
   no enzyme is linked to this step in the database
6. pyridoxal + ATP => pyridoxal 5'-phosphate + H+ + ADP (EC 2.7.1.35; PYRIDOXKIN-RXN)
   no enzyme is linked to this step in the database

Genes (7): Zm00039ab078370, Zm00039ab096760, Zm00039ab118490, Zm00039ab225110, Zm00039ab137040, Zm00039ab001120, Zm00039ab028430

Identifier: PLPSAL-PWY
Synonyms: vitamin B6 salvage I
Pathway class: Vitamin B6 Biosynthesis
Evidence in the reference record: experimental

Summary (from the reference record of this pathway):
General background: Vitamin B6 (VB6) exists in various forms such as the vitamers pyridoxal, pyridoxine and pyridoxamine from which the corresponding phosphorylated derivatives are formed. The active form of vitamin B6, i.e. pyridoxal 5'-phosphate (PLP) is metabolized via two pathways, the de novo biosynthetic pathway and the salvage pathway (this pathway) [PMID 16157873] [PMID 17512961]. VB6 is of essential importance for the survival of any organism as it acts as coenzyme for many enzymes (e.g. transaminases, decarboxylases, dehydratases, racemases) involved in the metabolism of amino acids [PMID 2192609]. In addition, VB6 has been shown to possess a perceived anti-oxidative property which biological significance however remains to be determined [PMID 10687384]. Animals do not have the metabolic ability to biosynthesize VB6 and have to intake the vitamin in their diet. It has been a subject of research to evaluate the evolution of the biosynthesis of vitamin B6 and derivatives in eubacteria, archaebacteria, and eukaryotes indicating the dynamic nature of this pathway, retention of enzymes/reactions involved in the interconversion of a range of vitamers [PMID 10024608] and the resulting differentiation of heterotrophy among the various species [PMID 15483325]. About the pathway: The pyridoxal 5'-phosphate salvage pathway comprises two main reactions catalyzed by pyridoxal kinase (PK) and pyridoxine 5'-phosphate oxidase (PPOX). The former enzyme catalyzes the transfer of a phosphate group from ATP to the 5-hydroxyl group of the B6 vitamers pyridoxal, pyridoxine and pyridoxamine, hence creating either the final pyridoxal 5'-phosphate (PLP) or the phosphorylated intermediates of pyridoxine and pyridoxamine. The enzyme has been isolated from and partially characterized in Arabidopsis thaliana being shown a close similarity to the structure of the mammalian counterpart enzyme [PMID 12244454]. In addition, pyridoxal kinase from Arabidopsis also was shown to contribute to the regulation of Na(+) and K(+) homeostasis [PMID 11910005] and root hair development in Arabidopsis [PMID 12068103]. The 5'-phosphorylated intermediates of pyridoxine and pyridoxamine are substrates for the bifunctional pyridoxine (pyridoxamine) 5'-phosphate oxidase (PPOX) catalyzing their oxidative conversion to pyridoxal 5'-phosphate (PLP). Two isoforms of this enzyme had been partially purified and characterized from wheat expressing different preferences for either pyridoxine 5'- phosphate alone or for both pyridoxine and pyridoxamine 5'-phosphate [PMID 7138019]. The gene encoding PPOX has also been cloned from Arabidopsis, recombinant expressed and partially characterized. In contrary to pyridoxal kinase (PK) predicted to be a cytosolic protein [PMID 12068103] the gene encoding pyridoxine (pyridoxamine) 5'-phosphate oxidase carries a N-terminal plastidial targeting signal [PMID 17224143].
